# Phytohormone action > abscisic acid > biosynthesis > neoxanthin biosynthesis cofactor (NXD1)

Organism: Physcomitrium patens
Source: MapMan bin assignment (MapMan store resource 542)

Genes assigned to this bin (1):
- pp3c14_12070v3.1

Identifier: 11.1.1.3
Parent bin: Phytohormone action > abscisic acid > biosynthesis
